Organism: Schrenkiella parvula
Source: MapMan bin assignment (PLAZA 5.0)

Genes assigned to this bin (1):
- Sp3g22110

MapMan bin: Protein biosynthesis > aminoacyl-tRNA synthetase activities > glutamyl-tRNA-dependent amidotransferase complex > component GatB
Identifier: 17.2.8.2
Parent bin: Protein biosynthesis > aminoacyl-tRNA synthetase activities > glutamyl-tRNA-dependent amidotransferase complex
